Lipid metabolism > galactolipid and sulfolipid biosynthesis > plastidial UDP-glucose pyrophosphorylase
Triticum turgidum, MapMan bin assignment (PLAZA 5.0)

Identifier: 5.3.5
Parent bin: Lipid metabolism > galactolipid and sulfolipid biosynthesis

Genes assigned to this bin (2):
- TRITD1Av1G180260
- TRITD1Bv1G167110
